Phenylalanine metabolism in Pseudactinobacillus ducreyi
Subsystem of 730.57 (emmamglass/PATHGENN), a genome-scale metabolic model of Pseudactinobacillus ducreyi. It holds 6 reactions and 8 genes.
The model file names no subsystems; reactions are grouped by the subsystem or pathway that their identifiers have in BiGG, VMH, KEGG or MetaCyc, so a group may be only a fragment of its pathway.
The model names genes by KEGG entries, such as vei:Veis_0353. These are probably homologs, not this organism's own genes.

1. 2-phenylacetamide amidohydrolase, EC 3.5.1.4
   2-Phenylacetamide + H2O + H+ ⇌ PACT + NH3  (cytosol)
   Genes: vei:Veis_0353 or lagg:B0E33_10030

2. Phenylacetate-Coa Ligase, EC 6.2.1.30
   ATP + CoA + PACT → PPi + AMP + 2 H+ + Phenylacetyl-CoA  (cytosol)
   Genes: dov:DSCO28_35770

3. phenylacetyl-CoA:quinone oxidoreductase, EC 1.17.5.1
   2 Chinone + Phenylacetyl-CoA + H2O ⇌ Phenylglyoxylyl-CoA + 2 Quinol  (cytosol)
   Genes: acom:CEW83_03760 or azd:CDA09_15515

4. phenylglyoxylyl-CoA hydrolase, EC 3.1.2.25
   H2O + Phenylglyoxylyl-CoA → Benzoylformate + CoA + H+  (cytosol)
   Genes: acom:CEW83_03760 or azd:CDA09_15515

5. Phenylalanine Transaminase, EC 2.6.1.1, 2.6.1.5, 2.6.1.57
   L-Glutamate + Phenylpyruvate ⇌ 2-Oxoglutarate + L-Phenylalanine  (cytosol)
   Genes: hdu:HD_1419 or mdv:C5Q96_00430

6. 2,3-Dehydroadipyl-Coa Hydratase, EC 4.2.1.17
   (3S)-3-Hydroxyadipyl-CoA ⇌ 5-Carboxy-2-pentenoyl-CoA + H2O  (cytosol)
   Genes: dex:HWD60_13890